(R)-pantothenate biosynthesis in Dorcoceras hygrometricum

Class: Cofactor biosynthesis. Proteins placed by automatic annotation (unreviewed entries).

Sub-pathway: (R)-pantoate from 3-methyl-2-oxobutanoate
Step 1 of 2: 3-methyl-2-oxobutanoate hydroxymethyltransferase (EC 2.1.2.11). Genes: F511_17236 (A0A2Z7AVT4)
  (6R)-5,10-methylene-5,6,7,8-tetrahydrofolate + 3-methyl-2-oxobutanoate + H2O = 2-dehydropantoate + (6S)-5,6,7,8-tetrahydrofolate [RHEA:11824]

Sub-pathway: (R)-pantothenate from (R)-pantoate and beta-alanine
Step 1 of 1: pantoate--beta-alanine ligase (AMP-forming) (EC 6.3.2.1). Genes: F511_45078 (A0A2Z6ZXG8), F511_25200 (A0A2Z7A8W1), F511_21318 (A0A2Z7DDC8)
  (R)-pantoate + beta-alanine + ATP = (R)-pantothenate + AMP + diphosphate + H(+) [RHEA:10912]
